Organism: Oryza barthii
Source: ObarthiiCyc enzyme list, placed on PMN pathways by enzyme name (computationally predicted pathway/genome database)

Steps:
1. D-ribose 5-phosphate + ATP => H+ + 5-phospho-α-D-ribose 1-diphosphate + AMP (EC 2.7.6.1)
   enzyme: ribose-phosphate diphosphokinase, encoded by OBART02G30090, OBART03G00040, OBART06G21040, OBART09G11520, OBART01G29360, OBART02G02200

Genes (6): OBART02G30090, OBART03G00040, OBART06G21040, OBART09G11520, OBART01G29360, OBART02G02200

This is the pathway PRPP biosynthesis

Identifier: PWY0-662
Synonyms: 5-phosphoribosyl 1-pyrophosphate biosynthesis
Pathway class: Sugar Phosphate Biosynthesis
Linked pathways: D-ribose 5-phosphate -> pentose phosphate pathway (non-oxidative branch) -> ribose phosphorylation
Evidence in the reference record: experimental

Summary (from the reference record of this pathway):
General background: Phosphoribosyl-α-1-diphosphate (PRPP) is the starting point for the de novo biosynthesis of purines (see DENOVOPURINE3-PWY, superpathway of purine nucleotides de novo biosynthesis I) and histidine biosynthesis and is the phosphoribosyl donor involved in the biosynthesis and salvage of pyrimidines (see UMP biosynthesis, pyrimidine salvage pathway) and tryptophan biosynthesis. Therefore PRPP synthases catalyzing PRPP are believed to be essential for all free living organisms [PMID 15820655]. PRPP may be synthesized from ribose 5-phosphate by PRPP synthase or, alternately, by the enzymes phosphopentomutase, ribose 1-phosphokinase (putative), and ribose 1,5-bisphosphokinase as shown in E. coli [PMID 12700258]. About the pathway: The PRPP synthases catalyzing the formation of PRPP from ribose 5-phosphate (RPP) can be divided into two classes. Class 1 comprises the 'classical' PRPP synthases requiring inorganic phosphate (Pi) for maximal activity. Class 2 is a recently discovered novel group of PRPP synthases which do not need Pi for activity, exhibit a low specificity for diphosphoryl donors and lack allosteric regulation [PMID 11278632] [PMID 11604537]. The genes encoding four isoforms of 5-phospho-D-ribosyl alpha-1-diphosphate synthase, i.e. PRPP synthases 1 to 4 have been identified in Arabidopsis thaliana and partially characterized. PRPP synthases 1 and 2 belong to the classic class I and reach maximal activity only when provided with Pi whereas PRPP synthases 3 and 4 were independent of Pi for activity [PMID 10082968]. The occurrence of those two classes of PRPP synthases in plants has been discussed as a functional redundancy that may support the PRPP formation over a wide range and more independent of intracellular Pi concentrations.
